Organism: Solanum lycopersicum
Source: MapMan bin assignment (MapMan store resource 539)

Genes assigned to this bin (3):
- Solyc08g076980
- Solyc08g076970
- LOC101267549 (acetylornithine deacetylase)

MapMan bin: Amino acid metabolism > glutamate group amino acid biosynthesis > glutamate-derived amino acids > ornithine > N2-acetylornithine deacetylase
Identifier: 4.1.1.1.6
Parent bin: Amino acid metabolism > glutamate group amino acid biosynthesis > glutamate-derived amino acids > ornithine
